L-arginine degradation via AST pathway in Alkalicaulis satelles

Class: Amino-acid degradation. Proteins placed by automatic annotation (unreviewed entries).

Sub-pathway: L-glutamate and succinate from L-arginine
Step 2 of 5: N-succinylarginine dihydrolase (EC 3.5.3.23). Genes: astB (F1654_12735, A0A5M6ZAX7)
  N(2)-succinyl-L-arginine + 2 H2O + 2 H(+) = N(2)-succinyl-L-ornithine + 2 NH4(+) + CO2 [RHEA:19533]
